Hormone signaling, transport, and metabolism

Organism: Saccharum spontaneum
Source: Plant Reactome R-SSP-2744341

Inferred computationally, by protein orthology, from the curated rice pathway; names of forms and residue numbers follow that pathway's proteins.

Parent pathway: Metabolism and regulation
Sub-pathways:
- Strigolactone biosynthesis (followed by: Strigolactone signaling)
- Strigolactone signaling
- IAA biosynthesis I
- IAA biosynthesis II
- IAA biosynthesis VI (via indole-3-acetamide)
- Brassinosteroid biosynthesis II
- Cytokinins 7-N-glucoside biosynthesis
- Cytokinins 9-N-glucoside biosynthesis
- Cytokinins-O-glucoside biosynthesis
- Jasmonic acid biosynthesis
- Jasmonic acid signaling
- GA12 biosynthesis
- Gibberellin biosynthesis I (non C-3, non C-13 hydroxylation)
- Gibberellin biosynthesis II (early C-3 hydroxylation)
- Gibberellin biosynthesis III (early C-13 hydroxylation)
- ABA biosynthesis and mediated signaling
- Abscisic acid homeostasis
- Ethylene biosynthesis and signaling
- Brassinosteroid signaling
- Gibberellin signaling
- Salicylic acid signaling
- Auxin signalling
- Auxin transport

Members (sub-pathways included) (518): Sspon.01G0003870-2B, Sspon.01G0003870-3C, Sspon.01G0003870-4D, Sspon.01G0004390-1A, Sspon.01G0004390-1P, Sspon.01G0004390-2B, Sspon.01G0004390-4D, Sspon.01G0004400-1A, Sspon.01G0004400-2B, Sspon.01G0004400-3C, Sspon.01G0004410-2B, Sspon.01G0004790-1A, Sspon.01G0004790-2D, Sspon.01G0005730-1A, Sspon.01G0005730-1P, Sspon.01G0005730-2B, Sspon.01G0005730-2P, Sspon.01G0005730-3D, Sspon.01G0006700-1A, Sspon.01G0006700-3D, Sspon.01G0007130-1A, Sspon.01G0007380-2B, Sspon.01G0007380-3D, Sspon.01G0007800-1A, Sspon.01G0007840-1P, Sspon.01G0007840-2D, Sspon.01G0008460-1A, Sspon.01G0008460-1P, Sspon.01G0008670-2B, Sspon.01G0011920-3C, Sspon.01G0012490-1A, Sspon.01G0012880-1A, Sspon.01G0012880-2B, Sspon.01G0012880-4D, Sspon.01G0013460-3C, Sspon.01G0013770-1A, Sspon.01G0015050-1A, Sspon.01G0017760-1A, Sspon.01G0017760-1P, Sspon.01G0017760-2B, Sspon.01G0017760-4D, Sspon.01G0019580-1A, Sspon.01G0021090-2B, Sspon.01G0021090-4D, Sspon.01G0022110-1A, Sspon.01G0022110-3C, Sspon.01G0022120-1A, Sspon.01G0023790-1A, Sspon.01G0023790-1P, Sspon.01G0023790-3C, Sspon.01G0024170-1A, Sspon.01G0024170-1P, Sspon.01G0024170-2D, Sspon.01G0024890-1A, Sspon.01G0028160-1A, Sspon.01G0028160-2B, Sspon.01G0028160-4D, Sspon.01G0029520-2B, Sspon.01G0029940-1P, Sspon.01G0029940-2P, Sspon.01G0030000-1A, Sspon.01G0030020-1P, Sspon.01G0030520-1A, Sspon.01G0030520-1P, Sspon.01G0030520-2D, Sspon.01G0031480-1A, Sspon.01G0031510-1A, Sspon.01G0032000-2B, Sspon.01G0032570-1A, Sspon.01G0032570-1P, Sspon.01G0032570-2P, Sspon.01G0034590-1B, Sspon.01G0034590-2C, Sspon.01G0034960-2C, Sspon.01G0035250-1B, Sspon.01G0035250-2D, Sspon.01G0038260-1B, Sspon.01G0038260-2D, Sspon.01G0038290-1B, Sspon.01G0038290-1T, Sspon.01G0038290-2D, Sspon.01G0042730-2C, Sspon.01G0042730-3D, Sspon.01G0046550-1B, Sspon.01G0046550-2P, Sspon.01G0046600-1B, Sspon.01G0046600-2D, Sspon.01G0048010-2D, Sspon.01G0049850-1B, Sspon.01G0052330-1C, Sspon.01G0052330-1P, Sspon.01G0052330-1T, Sspon.01G0052830-1C, Sspon.01G0052830-1T, Sspon.01G0061760-1P, Sspon.02G0000670-1A, Sspon.02G0000670-2C, Sspon.02G0000710-1A, Sspon.02G0000710-1P, Sspon.02G0000710-4D, Sspon.02G0003280-3D, Sspon.02G0003810-1A, Sspon.02G0003810-3C, Sspon.02G0004470-1A, Sspon.02G0004470-4D, Sspon.02G0004710-4D, Sspon.02G0004720-2B, Sspon.02G0008260-1A, Sspon.02G0010870-1P, Sspon.02G0011550-1A, Sspon.02G0011550-3C, Sspon.02G0011610-1A, Sspon.02G0011610-2B, Sspon.02G0011620-1P, Sspon.02G0011620-3C, Sspon.02G0013600-2C, Sspon.02G0013620-1A, Sspon.02G0013620-2B, Sspon.02G0013620-3C, Sspon.02G0013620-4D, Sspon.02G0015200-1P, Sspon.02G0015200-2B, Sspon.02G0015770-1A, Sspon.02G0015770-2B, Sspon.02G0015770-3C, Sspon.02G0016010-1A, Sspon.02G0017410-1A, Sspon.02G0017410-2C, Sspon.02G0020600-1A, Sspon.02G0020600-1T, Sspon.02G0020600-2B, Sspon.02G0020600-3C, Sspon.02G0020750-1A, Sspon.02G0020760-1A, Sspon.02G0021350-1A, Sspon.02G0021350-2B, Sspon.02G0021350-3C, Sspon.02G0021710-2B, Sspon.02G0021780-4P, Sspon.02G0021780-5P, Sspon.02G0024280-1A, Sspon.02G0024280-3D, Sspon.02G0026240-1A, Sspon.02G0026240-2C, Sspon.02G0027120-1A, Sspon.02G0027120-1T, Sspon.02G0027120-2B, Sspon.02G0027120-3C, Sspon.02G0027120-4D, Sspon.02G0027320-1A, Sspon.02G0027920-1A, Sspon.02G0027920-1P, Sspon.02G0027920-3C, Sspon.02G0030770-1A, Sspon.02G0030770-1P, Sspon.02G0030980-3C, Sspon.02G0031630-1T, Sspon.02G0031630-2B, Sspon.02G0033930-1B, Sspon.02G0033930-1P, Sspon.02G0033930-2C, Sspon.02G0034020-1B, Sspon.02G0036080-1B, Sspon.02G0036080-2D, Sspon.02G0036760-1B, Sspon.02G0036760-1P, Sspon.02G0036760-2T, Sspon.02G0036760-3D, Sspon.02G0038070-1T, Sspon.02G0040260-1B, Sspon.02G0042310-1B, Sspon.02G0042310-3D, Sspon.02G0044220-2C, Sspon.02G0045350-1B, Sspon.02G0045350-1P, Sspon.02G0046300-1C, Sspon.02G0046300-1P, Sspon.02G0046300-2D, Sspon.02G0054670-1C, Sspon.03G0002270-1A, Sspon.03G0003610-1A, Sspon.03G0003950-2C, Sspon.03G0005540-3D, Sspon.03G0005610-1A, Sspon.03G0005610-2B, Sspon.03G0005610-3C, Sspon.03G0005950-1A, Sspon.03G0005950-2B, Sspon.03G0006280-3C, Sspon.03G0006410-1A, Sspon.03G0006410-1T, Sspon.03G0007120-1A, Sspon.03G0007120-2D, Sspon.03G0007120-2T, Sspon.03G0007770-1A, Sspon.03G0007770-2B, Sspon.03G0007770-3C, Sspon.03G0007770-4D, Sspon.03G0007980-3D, Sspon.03G0008570-1A, Sspon.03G0008570-1P, Sspon.03G0009940-1A, Sspon.03G0009940-1T, Sspon.03G0009940-3C, Sspon.03G0010320-1A, Sspon.03G0010360-1A, Sspon.03G0010360-2B, Sspon.03G0010360-3C, Sspon.03G0011140-2D, Sspon.03G0012720-1A, Sspon.03G0012720-2B, Sspon.03G0012720-3C, Sspon.03G0013200-1A, Sspon.03G0013200-2B, Sspon.03G0015850-1A, Sspon.03G0015850-1P, Sspon.03G0015850-2B, Sspon.03G0015850-2P, Sspon.03G0015850-3C, Sspon.03G0015850-3P, Sspon.03G0015850-4D, Sspon.03G0017480-1A, Sspon.03G0017480-2D, Sspon.03G0019730-2B, Sspon.03G0019730-4D, Sspon.03G0020460-1A, Sspon.03G0020460-2C, Sspon.03G0021200-1A, Sspon.03G0021200-2B, Sspon.03G0021200-3C, Sspon.03G0022760-1A, Sspon.03G0022760-2B, Sspon.03G0022760-2P, Sspon.03G0022760-3C, Sspon.03G0022900-3C, Sspon.03G0023000-2B, Sspon.03G0023000-3C, Sspon.03G0023530-1T, Sspon.03G0023530-4D, Sspon.03G0023610-1P, Sspon.03G0023610-3C, Sspon.03G0024250-1A, Sspon.03G0024250-1P, Sspon.03G0024250-3D, Sspon.03G0024680-1P, Sspon.03G0024680-1T, Sspon.03G0024680-2D, Sspon.03G0024820-2B, Sspon.03G0025100-1A, Sspon.03G0025100-2B, Sspon.03G0025440-1A, Sspon.03G0027750-3D, Sspon.03G0029850-2C, Sspon.03G0030270-2C, Sspon.03G0034540-2D, Sspon.03G0036240-1B, Sspon.03G0036240-3D, Sspon.03G0036440-1B, Sspon.03G0036440-2C, Sspon.03G0036440-3D, Sspon.03G0037260-1B, Sspon.03G0042680-1C, Sspon.03G0042680-2D, Sspon.03G0044130-1C, Sspon.03G0044130-2D, Sspon.03G0044460-1C, Sspon.03G0044460-2D, Sspon.04G0000100-2C, Sspon.04G0000100-3D, Sspon.04G0000570-1A, Sspon.04G0000570-3D, Sspon.04G0001230-1A, Sspon.04G0001230-2C, Sspon.04G0001230-3D, Sspon.04G0003030-1A, Sspon.04G0003030-4D, Sspon.04G0003600-1P, Sspon.04G0003600-2P, Sspon.04G0006070-1A, Sspon.04G0006070-1T, Sspon.04G0006070-2B, Sspon.04G0006070-4D, Sspon.04G0006070-4P, Sspon.04G0009760-2P, Sspon.04G0009760-3C, Sspon.04G0009760-3P, Sspon.04G0010200-2B, Sspon.04G0010200-3C, Sspon.04G0014320-1A, Sspon.04G0014320-4D, Sspon.04G0014810-1A, Sspon.04G0014810-3D, Sspon.04G0015140-1P, Sspon.04G0015140-2P, Sspon.04G0015140-3C, Sspon.04G0015140-3P, Sspon.04G0015140-4D, Sspon.04G0015140-4P, Sspon.04G0016750-4D, Sspon.04G0016820-1A, Sspon.04G0017070-1A, Sspon.04G0017070-2B, Sspon.04G0017070-3D, Sspon.04G0017290-1A, Sspon.04G0017290-2B, Sspon.04G0017290-3D, Sspon.04G0017640-1P, Sspon.04G0019110-2C, Sspon.04G0019140-2D, Sspon.04G0019150-1A, Sspon.04G0019150-2D, Sspon.04G0019180-1A, Sspon.04G0019180-1P, Sspon.04G0019180-2C, Sspon.04G0022130-1B, Sspon.04G0029000-1B, Sspon.04G0029000-2C, Sspon.04G0029000-3D, Sspon.04G0029550-3D, Sspon.04G0031360-2D, Sspon.04G0033580-1C, Sspon.04G0033580-2D, Sspon.04G0034970-1D, Sspon.05G0000150-2D, Sspon.05G0002100-1A, Sspon.05G0002100-2B, Sspon.05G0002100-3D, Sspon.05G0004600-2B, Sspon.05G0004850-1P, Sspon.05G0004850-1T, Sspon.05G0004850-2B, Sspon.05G0004850-3D, Sspon.05G0004910-1A, Sspon.05G0004910-1P, Sspon.05G0004910-3D, Sspon.05G0005010-1A, Sspon.05G0005010-2D, Sspon.05G0005120-1A, Sspon.05G0005120-1P, Sspon.05G0005120-2B, Sspon.05G0005120-3D, Sspon.05G0006150-1P, Sspon.05G0006150-2P, Sspon.05G0009790-1A, Sspon.05G0009790-2B, Sspon.05G0009790-3C, Sspon.05G0010210-1A, Sspon.05G0010210-3C, Sspon.05G0010210-4D, Sspon.05G0010240-1P, Sspon.05G0010510-1A, Sspon.05G0010510-2B, Sspon.05G0010510-3C, Sspon.05G0010510-4D, Sspon.05G0010840-2B, Sspon.05G0010840-3C, Sspon.05G0012360-1A, Sspon.05G0012480-3C, Sspon.05G0012480-4D, Sspon.05G0014600-1A, Sspon.05G0014600-1P, Sspon.05G0014600-4D, Sspon.05G0017600-3C, Sspon.05G0019420-1P, Sspon.05G0019440-1P, Sspon.05G0019440-2B, Sspon.05G0020310-1A, Sspon.05G0020310-3C, Sspon.05G0021610-1A, Sspon.05G0021610-2B, Sspon.05G0021610-3D, Sspon.05G0022410-2D, Sspon.05G0026710-1B, Sspon.05G0028050-1B, Sspon.05G0028050-2D, Sspon.05G0031500-2D, Sspon.05G0031860-1C, Sspon.05G0031860-1P, Sspon.05G0031860-2D, Sspon.05G0033360-1C, Sspon.05G0033360-2D, Sspon.05G0038050-1D, Sspon.06G0000330-1A, Sspon.06G0000330-2B, Sspon.06G0001650-1A, Sspon.06G0001650-2C, Sspon.06G0001670-1A, Sspon.06G0001670-3D, Sspon.06G0004080-1A, Sspon.06G0004180-1A, Sspon.06G0004180-2C, Sspon.06G0004190-1A, Sspon.06G0004280-1A, Sspon.06G0006090-1A, Sspon.06G0006090-4D, Sspon.06G0006130-1A, Sspon.06G0006130-1T, Sspon.06G0006130-2B, Sspon.06G0006960-1A, Sspon.06G0006990-1A, Sspon.06G0007620-1T, Sspon.06G0007620-2T, Sspon.06G0007620-3C, Sspon.06G0010720-2B, Sspon.06G0010720-3D, Sspon.06G0010940-1A, Sspon.06G0010940-2B, Sspon.06G0011670-1A, Sspon.06G0011670-2B, Sspon.06G0013230-1A, Sspon.06G0014540-1A, Sspon.06G0014540-3C, Sspon.06G0016140-2C, Sspon.06G0016980-2B, Sspon.06G0020860-1B, Sspon.06G0020860-1P, Sspon.06G0020860-3D, Sspon.06G0021980-2C, Sspon.06G0025370-1B, Sspon.06G0030640-1P, Sspon.06G0032420-2D, Sspon.06G0032700-1C, Sspon.06G0032710-2D, Sspon.06G0034530-1D, Sspon.07G0001010-1A, Sspon.07G0002120-2C, Sspon.07G0002380-1T, Sspon.07G0002380-2B, Sspon.07G0002380-3D, Sspon.07G0002420-1P, Sspon.07G0003250-1P, Sspon.07G0003250-3D, Sspon.07G0003900-1A, Sspon.07G0003900-2B, Sspon.07G0003900-4D, Sspon.07G0004320-1T, Sspon.07G0005790-2B, Sspon.07G0006790-1A, Sspon.07G0006790-1P, Sspon.07G0006790-2P, Sspon.07G0006790-3C, Sspon.07G0008210-1A, Sspon.07G0008210-1T, Sspon.07G0008210-2C, Sspon.07G0008210-3D, Sspon.07G0010810-3D, Sspon.07G0012970-2B, Sspon.07G0012970-3C, Sspon.07G0012970-4D, Sspon.07G0013370-3C, Sspon.07G0013370-4D, Sspon.07G0019720-1A, Sspon.07G0019720-1P, Sspon.07G0019720-3C, Sspon.07G0020010-2B, Sspon.07G0021730-1P, Sspon.07G0030410-1C, Sspon.07G0030410-2D, Sspon.07G0037550-1D, Sspon.07G0037560-1D, Sspon.08G0002750-1A, Sspon.08G0002750-2C, Sspon.08G0003000-2B, Sspon.08G0004190-1A, Sspon.08G0004840-1A, Sspon.08G0004840-1T, Sspon.08G0004840-2B, Sspon.08G0004840-2P, Sspon.08G0004860-1A, Sspon.08G0006940-1A, Sspon.08G0006940-2C, Sspon.08G0007070-1A, Sspon.08G0007070-4D, Sspon.08G0007080-1A, Sspon.08G0007080-2C, Sspon.08G0007150-1A, Sspon.08G0007190-1A, Sspon.08G0007200-1P, Sspon.08G0007200-2B, Sspon.08G0007200-3C, Sspon.08G0007630-2B, Sspon.08G0008230-1A, Sspon.08G0008230-2B, Sspon.08G0008230-3C, Sspon.08G0008230-4D, Sspon.08G0008560-2C, Sspon.08G0010980-1A, Sspon.08G0010980-3C, Sspon.08G0013070-1A, Sspon.08G0013070-2D, Sspon.08G0014070-2B, Sspon.08G0014070-3D, Sspon.08G0017790-1B, Sspon.08G0017790-2D, Sspon.08G0017870-1B, Sspon.08G0017870-2C, Sspon.08G0017870-3D, Sspon.08G0018300-1B, Sspon.08G0018300-1P, Sspon.08G0018300-3D, Sspon.08G0019170-1B, Sspon.08G0019170-2C, Sspon.08G0019170-3D, Sspon.08G0020950-1B, Sspon.08G0020950-2C, Sspon.08G0022500-1B, Sspon.08G0022500-2C, Sspon.08G0024010-1T, Sspon.08G0024010-2D, Sspon.08G0024270-1B, Sspon.08G0024270-2D, Sspon.08G0024960-1C, Sspon.08G0025580-2D, Sspon.08G0025900-1C, Sspon.08G0026460-1C, Sspon.08G0029180-1D, Sspon.08G0029850-1D, Sspon.08G0030550-1D